# Corynebacterium kutscheri NCTC949

Carbohydrate-active enzymes of this genome, by CAZy family (locus or protein name [GenBank protein]).
Taxonomy ID: 35755
Lineage: cellular organisms; Bacteria; Bacillati; Actinomycetota; Actinomycetes; Mycobacteriales; Corynebacteriaceae; Corynebacterium
Glycoside Hydrolases (GH) in 18 proteins; GlycosylTransferases (GT) in 26 proteins; Carbohydrate Esterases (CE) in 5 proteins; Carbohydrate-Binding Modules (CBM) in 3 proteins

GH1 (1): NCTC949_00768 (BglA) [VEH05744.1]
GH3 (1): NCTC949_00890 (Naga_1) [VEH05983.1]
GH13 (3): NCTC949_00335 (Mall_1) [VEH04914.1]; NCTC949_01348 (GlgE) [VEH06863.1]; NCTC949_00336 (Mall_2) [VEH04916.1]
GH15 (1): NCTC949_00796 [VEH05801.1]
GH32 (2): NCTC949_00353 (Scrb_1) [VEH04950.1]; NCTC949_02111 (Scrb_2) [VEH08985.1]
GH33 (1): NCTC949_00323 (NanH) [VEH04891.1]
GH76 (1): NCTC949_00971 [VEH06142.1]
GH77 (1): NCTC949_01297 (MalQ) [VEH06769.1]
GHnc (4): NCTC949_00085 (RpfA) [VEH04432.1]; NCTC949_00011 (RpfB) [VEH04282.1]; NCTC949_02196 (LpqU) [VEH09068.1]; NCTC949_00071 [VEH04403.1]
GT2 (6): NCTC949_00856 (Glft1_2) [VEH05915.1]; NCTC949_00476 (Wbbl_2) [VEH05190.1]; NCTC949_00221 (Wbbl_1) [VEH04686.1]; NCTC949_00477 [VEH05192.1]; NCTC949_00616 (Glft1_1) [VEH05448.1]; NCTC949_01584 (Ppm1) [VEH08470.1]
GT4 (7): NCTC949_00416 (Pimb_1) [VEH05069.1]; NCTC949_01743 (PimA) [VEH08628.1]; NCTC949_00878 [VEH05959.1]; NCTC949_00452 (Msha_1) (fragment) [VEH05142.1]; NCTC949_01987 (Pimb_2) [VEH08862.1]; NCTC949_02109 (GlgA) [VEH08983.1]; NCTC949_00453 (Msha_2) (fragment) [VEH05144.1]
GT20 (1): NCTC949_00151 (OtsA) [VEH04544.1]
GT28 (1): NCTC949_01963 (MurG) [VEH08839.1]
GT35 (1): NCTC949_01909 (GlgP) [VEH08786.1]
GT39 (1): NCTC949_00017 (PmT) [VEH04294.1]
GT51 (2): NCTC949_00516 (Pbp1B) [VEH05265.1]; NCTC949_00790 (Pbp1A) [VEH05789.1]
GT53 (1): NCTC949_00623 (EmbB) [VEH05462.1]
GT81 (1): NCTC949_02115 [VEH08989.1]
GT85 (1): NCTC949_00622 (AftA) [VEH05460.1]
GT87 (1): NCTC949_00643 [VEH05502.1]
GT89 (1): NCTC949_00860 (AftB) [VEH05923.1]
GT119 (2): NCTC949_01964 (FtsW) [VEH08840.1]; NCTC949_00660 (Ftsw1) [VEH05534.1]
CE1 (2): NCTC949_00862 (Fbpc_1) [VEH05927.1]; NCTC949_00863 (CmtC) [VEH05929.1]
CE9 (1): NCTC949_01029 (Naga_2) [VEH06252.1]
CE14 (2): NCTC949_02179 (McA) [VEH09052.1]; NCTC949_02128 (MshB) [VEH09002.1]
CBM48+GH13 (3): NCTC949_00355 (PulA) [VEH04954.1]; NCTC949_01928 (Glgx_1) [VEH08805.1]; NCTC949_01347 (GlgB) [VEH06861.1]